# Multi-process regulation > SnRK1-kinase regulatory system > SnRK1 protein kinase complex > regulatory subunit beta

Organism: Zoysia japonica ssp. nagirizaki
Source: MapMan bin assignment (PLAZA 5.0)

Genes assigned to this bin (5):
Zjn_sc00002.1.g03430.1.sm.mkhc, Zjn_sc00012.1.g07820.1.sm.mkhc, Zjn_sc00005.1.g07070.1.am.mkhc, Zjn_sc00027.1.g06220.1.sm.mkhc, Zjn_sc00003.1.g02250.1.sm.mkhc

Identifier: 27.3.1.2
Parent bin: Multi-process regulation > SnRK1-kinase regulatory system > SnRK1 protein kinase complex
